MapMan bin: Cellular respiration > oxidative phosphorylation > NADH dehydrogenase complex > module N (electron input) > component NQO1
Species: Durio zibethinus
Database: MapMan bin assignment (PLAZA 5.0)
Identifier: 2.4.1.1.1
Parent bin: Cellular respiration > oxidative phosphorylation > NADH dehydrogenase complex > module N (electron input)

Genes assigned to this bin (3):
- Duzib248G0225
- Duzib251G0884
- Duzib268G1394
